Pathway: Phosphotransferase system (PTS) - Alteromonas australica H 17
KEGG pathway aal02060
Organism: Alteromonas australica H 17 (Prokaryotes > Bacteria > other Gammaproteobacteria > Alteromonas)
Derived from the reference map by orthology, which does not show that the pathway is active here.
Class: Environmental Information Processing > Membrane transport

## Interactions and regulation (reference wiring, genes placed by orthology)
- D-Glucose is linked to EP13_07810 [crr] (relation type not given).
- EP13_07810 [crr] is linked to D-Glucose 6-phosphate (relation type not given).
- Maltose/D-Glucose is linked to EP13_07810 [crr] (relation type not given).
- EP13_07810 [crr] is linked to Maltose 6'-phosphate/D-Glucose 6-phosphate (relation type not given).
- EP13_03030 [ptsP] activates EP13_03795 [ptsO] by phosphorylation.
- EP13_03795 [ptsO] activates EP13_03805 [ptsN] by phosphorylation.
- Arbutin/Salicin/Cellobiose is linked to EP13_07810 [crr] (relation type not given).
- EP13_07810 [crr] is linked to Arbutin 6-phosphate/Salicin 6-phosphate/6-Phospho-beta-D-glucosyl-(1,4)-D-glucose (relation type not given).
- Nitrogen is linked to EP13_03805 [ptsN] (relation type not given).
- alpha,alpha-Trehalose is linked to EP13_07810 [crr] (relation type not given).
- EP13_07810 [crr] is linked to alpha,alpha'-Trehalose 6-phosphate (relation type not given).
- N-Acetylmuramate is linked to EP13_07810 [crr] (relation type not given).
- EP13_07810 [crr] is linked to N-Acetylmuramic acid 6-phosphate (relation type not given).

## Genes
- EP13_07810: hypothetical protein [K02777; EC 2.7.1.-]
- EP13_03030: signal peptide protein [K08484; EC 2.7.3.9]
- EP13_03795: phosphate ABC transporter permease [K08485]
- EP13_03805: PTS fructose transporter subunit IIA [K02806; EC 2.7.1.-]
